N(7)-methylguanine-tRNA biosynthesis in Alectoria fallacina

Class: tRNA modification. Proteins placed by automatic annotation (unreviewed entries).

Member: tRNA (guanine(46)-N(7))-methyltransferase (EC 2.1.1.33). Genes: METTL1 (ALECFALPRED_003508, A0A8H3IT59)
  guanosine(46) in tRNA + S-adenosyl-L-methionine = N(7)-methylguanosine(46) in tRNA + S-adenosyl-L-homocysteine [RHEA:42708]
Other members. Genes: TRM82 (ALECFALPRED_005185, A0A8H3EN50)
